Organism: Coffea canephora
Source: MapMan bin assignment (PLAZA 5.0)

Factor (1):
Cc10_g01150

MapMan bin: Cellular respiration > oxidative phosphorylation > NADH dehydrogenase complex > assembly
Identifier: 2.4.1.5
Parent bin: Cellular respiration > oxidative phosphorylation > NADH dehydrogenase complex
Child terms with annotated genes: Cellular respiration > oxidative phosphorylation > NADH dehydrogenase complex > assembly > assembly factor (CIAF1) (1)
